Isopentenyl diphosphate biosynthesis via mevalonate pathway in Enterococcus rotai

Class: Isoprenoid biosynthesis. Proteins placed by automatic annotation (unreviewed entries).

Other members. Genes: ATZ35_08375 (A0A0U2VV41), ATZ35_08385 (A0A0U2WPG6)
